KIAA1586
Organism: Homo sapiens
Evidence: text mining, prediction, high-throughput screens or automatic expansion of pathway diagrams; not curated as such by hand
Identifier: Q9HCI6
Protein name: E3 SUMO-protein ligase KIAA1586

Text-mined or predicted regulation:
1. Transcription factors without a cited paper, each regulates transcription of KIAA1586: E2F1 [HOCOMOCO, PAZAR, DoRothEA confidence C]; ETS1, HNF4A [PAZAR, DoRothEA confidence D]